Pathway: Acarbose and validamycin biosynthesis - Desulfurobacterium thermolithotrophum
KEGG pathway dte00525
Organism: Desulfurobacterium thermolithotrophum (Prokaryotes > Bacteria > Aquificota > Desulfurobacterium)
Projected from a reference pathway through KEGG orthologs, so not all of it need apply to this organism.
Only part of this genome's gene assignments is listed here.
Class: Metabolism > Biosynthesis of other secondary metabolites

Reactions:
* D-Glucose 1-phosphate => dTDP-glucose. dTTP + D-Glucose 1-phosphate <=> Diphosphate + dTDP-glucose (R02328, EC 2.7.7.24). Catalysed by glucose-1-phosphate thymidylyltransferase: Dester_1371.
* dTDP-glucose => dTDP-4-oxo-6-deoxy-D-glucose. dTDP-glucose <=> dTDP-4-oxo-6-deoxy-D-glucose + H2O (R06513, EC 4.2.1.46). Catalysed by dTDP-glucose 4,6-dehydratase: Dester_1373.
